MapMan bin: Solute transport > carrier-mediated transport > MFS superfamily > solute transporter (UNE2)
Species: Brachypodium distachyon
Database: MapMan bin assignment (PLAZA 5.0)
Identifier: 24.2.2.17
Parent bin: Solute transport > carrier-mediated transport > MFS superfamily

Genes assigned to this bin (8):
- LOC100840971 (uncharacterized LOC100840971)
- LOC100841189 (uncharacterized LOC100841189)
- LOC100841274 (uncharacterized LOC100841274)
- LOC100821048 (sugar phosphate exchanger 3)
- LOC100840670 (uncharacterized LOC100840670)
- LOC100830548 (uncharacterized LOC100830548)
- LOC106866904 (uncharacterized LOC106866904)
- LOC100836982 (hexuronate transporter)
